EMBL GEMs Dyella thiooxydans ATSB10: Glycerophospholipid metabolism (part 1 of 2)
Organism: Dyella thiooxydans ATSB10
170 reactions and 26 genes.
The model file names no subsystems; reactions are grouped by the subsystem or pathway that their identifiers have in BiGG, VMH, KEGG or MetaCyc, so a group may be only a fragment of its pathway.

- 2-Acyl-sn-glycero-3-phosphoethanolamine (n-C12:0) + ATP + Dodecanoate (n-C12:0) => AMP + Phosphatidylethanolamine (didodecanoyl, n-C12:0) + Diphosphate in the cytosol. 2-acyl-glycerophospho-ethanolamine acyltransferase (n-C12:0), encoded by WP_063673258.1.
- 2-Acyl-sn-glycero-3-phosphoethanolamine (n-C14:1) + ATP + Tetradecenoate (n-C14:1) => AMP + Phosphatidylethanolamine (ditetradec-7-enoyl, n-C14:1) + Diphosphate in the cytosol. 2-acyl-glycerophospho-ethanolamine acyltransferase (n-C14:1), encoded by WP_063673258.1.
- 2-Acyl-sn-glycero-3-phosphoethanolamine (n-C16:1) + ATP + Hexadecenoate (n-C16:1) => AMP + Phosphatidylethanolamine (dihexadec-9enoyl, n-C16:1) + Diphosphate in the cytosol. 2-acyl-glycerophospho-ethanolamine acyltransferase (n-C16:1), encoded by WP_063673258.1.
- 2-Acyl-sn-glycero-3-phosphoethanolamine (n-C18:1) + ATP + Octadecenoate (n-C18:1) => AMP + Phosphatidylethanolamine (dioctadec-11-enoyl, n-C18:1) + Diphosphate in the cytosol. 2-acyl-glycerophospho-ethanolamine acyltransferase (n-C18:1), encoded by WP_063673258.1.
- 2-Acyl-sn-glycero-3-phosphoglycerol (n-C12:0) + ATP + Dodecanoate (n-C12:0) => AMP + Phosphatidylglycerol (didodecanoyl, n-C12:0) + Diphosphate in the cytosol. 2-acyl-glycerophospho-glycerol acyltransferase (n-C12:0), encoded by WP_063673258.1.
- 2-Acyl-sn-glycero-3-phosphoglycerol (n-C14:1) + ATP + Tetradecenoate (n-C14:1) => AMP + Phosphatidylglycerol (ditetradec-7-enoyl, n-C14:1) + Diphosphate in the cytosol. 2-acyl-glycerophospho-glycerol acyltransferase (n-C14:1), encoded by WP_063673258.1.
- 2-Acyl-sn-glycero-3-phosphoglycerol (n-C16:1) + ATP + Hexadecenoate (n-C16:1) => AMP + Phosphatidylglycerol (dihexadec-9-enoyl, n-C16:1) + Diphosphate in the cytosol. 2-acyl-glycerophospho-glycerol acyltransferase (n-C16:1), encoded by WP_063673258.1.
- 2-Acyl-sn-glycero-3-phosphoglycerol (n-C18:1) + ATP + Octadecenoate (n-C18:1) => AMP + Phosphatidylglycerol (dioctadec-11-enoyl, n-C18:1) + Diphosphate in the cytosol. 2-acyl-glycerophospho-glycerol acyltransferase (n-C18:1), encoded by WP_063673258.1.
- H+ + Myristoyl-ACP (n-C14:0ACP) + Phosphate => Acyl carrier protein + Tetradecanoyl-phosphate (n-C14:0) in the cytosol. Acyl-(acyl carrier protein):phosphate acyltransferase (C14:0), no gene assigned.
- Glycerol 3-phosphate + Tetradecanoyl-phosphate (n-C14:0) => 1-tetradecanoyl-sn-glycerol 3-phosphate + H+ + Phosphate in the cytosol. Acyl-phosphate:glycerol-3-phosphate acyltransferase (C14:0), encoded by WP_063671569.1.
- 1-tetradecanoyl-sn-glycerol 3-phosphate + Myristoyl-ACP (n-C14:0ACP) => Acyl carrier protein + 1,2-ditetradecanoyl-sn-glycerol 3-phosphate in the cytosol. 1-tetradecanoyl-sn-glycerol 3-phosphate O-acyltransferase (n-C14:0) (EC 2.3.1.51), encoded by WP_063672508.1.
- CTP + H+ + 1,2-ditetradecanoyl-sn-glycerol 3-phosphate => CDP-1,2-ditetradecanoylglycerol + Diphosphate in the cytosol. CDP-diacylglycerol synthetase (n-C14:0) (EC 2.7.7.41), no gene assigned.
- CDP-1,2-ditetradecanoylglycerol + H2O => CMP + 2 H+ + 1,2-ditetradecanoyl-sn-glycerol 3-phosphate in the cytosol. CDP-Diacylglycerol pyrophostatase (n-C14:0) (EC 3.6.1.26), encoded by WP_063669974.1.
- H2O + 1,2-ditetradecanoyl-sn-glycerol 3-phosphate => 1,2-Diacyl-sn-glycerol (ditetradecanoyl, n-C14:0) + Phosphate in the cytosol. Phosphatidate phosphatase (n-C14:0), encoded by WP_063670129.1.
- 1,2-Diacyl-sn-glycerol (ditetradecanoyl, n-C14:0) + ATP => ADP + H+ + 1,2-ditetradecanoyl-sn-glycerol 3-phosphate in the cytosol. Diacylglycerol kinase (n-C14:0), encoded by WP_063672610.1.
- CDP-1,2-ditetradecanoylglycerol + Glycerol 3-phosphate => CMP + H+ + Phosphatidylglycerophosphate (ditetradecanoyl, n-C14:0) in the cytosol. Phosphatidylglycerol synthase (n-C14:0), encoded by WP_063670410.1.
- H2O + Phosphatidylglycerophosphate (ditetradecanoyl, n-C14:0) => Phosphatidylglycerol (ditetradecanoyl, n-C14:0) + Phosphate in the cytosol. Phosphatidylglycerol phosphate phosphatase (n-C14:0), encoded by WP_063670129.1 or WP_063672679.1.
- CDP-1,2-ditetradecanoylglycerol + L-Serine => CMP + H+ + Phosphatidylserine (ditetradecanoyl, n-C14:0) in the cytosol. Phosphatidylserine syntase (n-C14:0), encoded by WP_063673198.1.
- H+ + Phosphatidylserine (ditetradecanoyl, n-C14:0) => CO2 + Phosphatidylethanolamine (ditetradecanoyl, n-C14:0) in the cytosol. Phosphatidylserine decarboxylase (n-C14:0), no gene assigned.
- H2O + Tetradecanoyl-phosphate (n-C14:0) => 2 H+ + Phosphate + Tetradecanoate (n-C14:0) in the cytosol. Acylphosphatase (C14:0), encoded by WP_063672365.1.
- 2-Acyl-sn-glycero-3-phosphoethanolamine (n-C14:0) + ATP + Tetradecanoate (n-C14:0) => AMP + Phosphatidylethanolamine (ditetradecanoyl, n-C14:0) + Diphosphate in the cytosol. 2-acyl-glycerophospho-ethanolamine acyltransferase (n-C14:0), encoded by WP_063673258.1.
- 2-Acyl-sn-glycero-3-phosphoglycerol (n-C14:0) + ATP + Tetradecanoate (n-C14:0) => AMP + Phosphatidylglycerol (ditetradecanoyl, n-C14:0) + Diphosphate in the cytosol. 2-acyl-glycerophospho-glycerol acyltransferase (n-C14:0), encoded by WP_063673258.1.
- H+ + Phosphate + Cis-tetradec-7-enoyl-[acyl-carrier protein] (n-C14:1) => Acyl carrier protein + Tetradecanoyl-phosphate (n-C14:1) in the cytosol. Acyl-(acyl carrier protein):phosphate acyltransferase (C14:1), no gene assigned.
- Glycerol 3-phosphate + Tetradecanoyl-phosphate (n-C14:1) => 1-tetradec-7-enoyl-sn-glycerol 3-phosphate + H+ + Phosphate in the cytosol. Acyl-phosphate:glycerol-3-phosphate acyltransferase (C14:1), encoded by WP_063671569.1.
- 1-tetradec-7-enoyl-sn-glycerol 3-phosphate + Cis-tetradec-7-enoyl-[acyl-carrier protein] (n-C14:1) => Acyl carrier protein + 1,2-ditetradec-7-enoyl-sn-glycerol 3-phosphate in the cytosol. 1-tetradec-7-enoyl-sn-glycerol 3-phosphate O-acyltransferase (n-C14:1) (EC 2.3.1.51), no gene assigned.
- CTP + H+ + 1,2-ditetradec-7-enoyl-sn-glycerol 3-phosphate => CDP-1,2-ditetradec-7-enoylglycerol + Diphosphate in the cytosol. CDP-diacylglycerol synthetase (n-C14:1) (EC 2.7.7.41), no gene assigned.
- CDP-1,2-ditetradec-7-enoylglycerol + H2O => CMP + 2 H+ + 1,2-ditetradec-7-enoyl-sn-glycerol 3-phosphate in the cytosol. CDP-Diacylglycerol pyrophostatase (n-C14:1) (EC 3.6.1.26), encoded by WP_063669974.1.
- H2O + 1,2-ditetradec-7-enoyl-sn-glycerol 3-phosphate => 1,2-Diacyl-sn-glycerol (ditetradec-7-enoyl, n-C14:1) + Phosphate in the cytosol. Phosphatidate phosphatase (n-C14:1), encoded by WP_063670129.1.
- 1,2-Diacyl-sn-glycerol (ditetradec-7-enoyl, n-C14:1) + ATP => ADP + H+ + 1,2-ditetradec-7-enoyl-sn-glycerol 3-phosphate in the cytosol. Diacylglycerol kinase (n-C14:1), encoded by WP_063672610.1.
- CDP-1,2-ditetradec-7-enoylglycerol + Glycerol 3-phosphate => CMP + H+ + Phosphatidylglycerophosphate (ditetradec-7-enoyl, n-C14:1) in the cytosol. Phosphatidylglycerol synthase (n-C14:1), encoded by WP_063670410.1.
- H2O + Phosphatidylglycerophosphate (ditetradec-7-enoyl, n-C14:1) => Phosphatidylglycerol (ditetradec-7-enoyl, n-C14:1) + Phosphate in the cytosol. Phosphatidylglycerol phosphate phosphatase (n-C14:1), encoded by WP_063670129.1 or WP_063672679.1.
- CDP-1,2-ditetradec-7-enoylglycerol + L-Serine => CMP + H+ + Phosphatidylserine (ditetradec-7-enoyl, n-C14:1) in the cytosol. Phosphatidylserine syntase (n-C14:1), encoded by WP_063673198.1.
- H+ + Phosphatidylserine (ditetradec-7-enoyl, n-C14:1) => CO2 + Phosphatidylethanolamine (ditetradec-7-enoyl, n-C14:1) in the cytosol. Phosphatidylserine decarboxylase (n-C14:1), no gene assigned.
- 2-Acyl-sn-glycero-3-phosphoethanolamine (n-C16:0) + H2O => Sn-Glycero-3-phosphoethanolamine + H+ + Hexadecanoate (n-C16:0) in the cytosol. Lysophospholipase L2 (2-acylglycerophosphoethanolamine, n-C16:0) (EC 3.1.1.5), encoded by WP_017461777.1.
- Sn-Glycero-3-phosphoethanolamine + H2O => Ethanolamine + Glycerol 3-phosphate + H+ in the cytosol. Glycerophosphodiester phosphodiesterase (Glycerophosphoethanolamine) (EC 3.1.4.46), encoded by WP_063673612.1.
- Dodecanoyl-ACP (n-C12:0ACP) + Glycerol 3-phosphate => 1-dodecanoyl-sn-glycerol 3-phosphate + Acyl carrier protein in the cytosol. Glycerol-3-phosphate acyltransferase (C12:0) (EC 2.3.1.15), encoded by WP_063673179.1.
- 1-dodecanoyl-sn-glycerol 3-phosphate + Dodecanoyl-ACP (n-C12:0ACP) => Acyl carrier protein + 1,2-didodecanoyl-sn-glycerol 3-phosphate in the cytosol. 1-tetradecanoyl-sn-glycerol 3-phosphate O-acyltransferase (n-C12:0) (EC 2.3.1.51), encoded by WP_063672508.1.
- CTP + H+ + 1,2-didodecanoyl-sn-glycerol 3-phosphate => CDP-1,2-didodecanoylglycerol + Diphosphate in the cytosol. CDP-diacylglycerol synthetase (n-C12:0) (EC 2.7.7.41), encoded by WP_063672275.1.
- CDP-1,2-didodecanoylglycerol + H2O => CMP + 2 H+ + 1,2-didodecanoyl-sn-glycerol 3-phosphate in the cytosol. CDP-Diacylglycerol pyrophostatase (n-C12:0) (EC 3.6.1.26), encoded by WP_063669974.1.
- H2O + 1,2-didodecanoyl-sn-glycerol 3-phosphate => 1,2-Diacyl-sn-glycerol (didodecanoyl, n-C12:0) + Phosphate in the cytosol. Phosphatidate phosphatase (n-C12:0), encoded by WP_063670129.1.
- 1,2-Diacyl-sn-glycerol (didodecanoyl, n-C12:0) + ATP => ADP + H+ + 1,2-didodecanoyl-sn-glycerol 3-phosphate in the cytosol. Diacylglycerol kinase (n-C12:0), encoded by WP_063672610.1.
- CDP-1,2-didodecanoylglycerol + Glycerol 3-phosphate => CMP + H+ + Phosphatidylglycerophosphate (didodecanoyl, n-C12:0) in the cytosol. Phosphatidylglycerol synthase (n-C12:0) (EC 2.7.8.5), encoded by WP_063670410.1.
- H2O + Phosphatidylglycerophosphate (didodecanoyl, n-C12:0) => Phosphatidylglycerol (didodecanoyl, n-C12:0) + Phosphate in the cytosol. Phosphatidylglycerol phosphate phosphatase (n-C14:0) (EC 3.1.3.27), encoded by WP_063670129.1 or WP_063672679.1.
- CDP-1,2-didodecanoylglycerol + L-Serine => CMP + H+ + Phosphatidylserine (didodecanoyl, n-C12:0) in the cytosol. Phosphatidylserine syntase (n-C12:0) (EC 2.7.8.8), encoded by WP_063673198.1 or WP_063674575.1.
- H+ + Phosphatidylserine (didodecanoyl, n-C12:0) => CO2 + Phosphatidylethanolamine (didodecanoyl, n-C12:0) in the cytosol. Phosphatidylserine decarboxylase (n-C12:0) (EC 4.1.1.65), encoded by WP_063670116.1.
- Glycerol 3-phosphate + Palmitoyl-ACP (n-C16:0ACP) => 1-hexadecanoyl-sn-glycerol 3-phosphate + Acyl carrier protein in the cytosol. Glycerol-3-phosphate acyltransferase (C16:0) (EC 2.3.1.15), encoded by WP_063673179.1.
- 1-hexadecanoyl-sn-glycerol 3-phosphate + Palmitoyl-ACP (n-C16:0ACP) => Acyl carrier protein + 1,2-dihexadecanoyl-sn-glycerol 3-phosphate in the cytosol. 1-hexadecanoyl-sn-glycerol 3-phosphate O-acyltransferase (n-C16:0) (EC 2.3.1.51), encoded by WP_063671728.1 or WP_063672508.1 or WP_063673221.1 or WP_083966317.1.
- CTP + H+ + 1,2-dihexadecanoyl-sn-glycerol 3-phosphate => CDP-1,2-dihexadecanoylglycerol + Diphosphate in the cytosol. CDP-diacylglycerol synthetase (n-C16:0) (EC 2.7.7.41), encoded by WP_063672275.1.
- CDP-1,2-dihexadecanoylglycerol + H2O => CMP + 2 H+ + 1,2-dihexadecanoyl-sn-glycerol 3-phosphate in the cytosol. CDP-Diacylglycerol pyrophostatase (n-C16:0) (EC 3.6.1.26), encoded by WP_063669974.1.
- H2O + 1,2-dihexadecanoyl-sn-glycerol 3-phosphate => 1,2-Diacyl-sn-glycerol (dihexadecanoyl, n-C16:0) + Phosphate in the cytosol. Phosphatidate phosphatase (n-C16:0) (EC 3.1.3.4), encoded by WP_063670129.1 or WP_063673184.1.
- 1,2-Diacyl-sn-glycerol (dihexadecanoyl, n-C16:0) + ATP => ADP + H+ + 1,2-dihexadecanoyl-sn-glycerol 3-phosphate in the cytosol. Diacylglycerol kinase (n-C16:0) (EC 2.7.1.107), encoded by WP_063672610.1.
- CDP-1,2-dihexadecanoylglycerol + Myo-Inositol => CMP + H+ + Phosphatidyl 1D myo inositol in the cytosol. CDPPT160, no gene assigned.
- CDP-1,2-dihexadecanoylglycerol + Glycerol 3-phosphate => CMP + H+ + Phosphatidylglycerophosphate (dihexadecanoyl, n-C16:0) in the cytosol. Phosphatidylglycerol synthase (n-C16:0) (EC 2.7.8.5), encoded by WP_063670410.1.
- H2O + Phosphatidylglycerophosphate (dihexadecanoyl, n-C16:0) => Phosphatidylglycerol (dihexadecanoyl, n-C16:0) + Phosphate in the cytosol. Phosphatidylglycerol phosphate phosphatase (n-C16:0) (EC 3.1.3.27), encoded by WP_063670129.1 or WP_063672679.1.
- CDP-1,2-dihexadecanoylglycerol + L-Serine => CMP + H+ + Phosphatidylserine (dihexadecanoyl, n-C16:0) in the cytosol. Phosphatidylserine syntase (n-C16:0) (EC 2.7.8.8), encoded by WP_063673198.1 or WP_063674575.1.
- H+ + Phosphatidylserine (dihexadecanoyl, n-C16:0) => CO2 + Phosphatidylethanolamine (dihexadecanoyl, n-C16:0) in the cytosol. Phosphatidylserine decarboxylase (n-C16:0) (EC 4.1.1.65), encoded by WP_063670116.1.
- Glycerol 3-phosphate + Cis-hexadec-9-enoyl-[acyl-carrier protein] (n-C16:1) => 1-hexadec-9-enoyl-sn-glycerol 3-phosphate + Acyl carrier protein in the cytosol. Glycerol-3-phosphate acyltransferase (C16:1) (EC 2.3.1.15), encoded by WP_063673179.1.
- 1-hexadec-9-enoyl-sn-glycerol 3-phosphate + Cis-hexadec-9-enoyl-[acyl-carrier protein] (n-C16:1) => Acyl carrier protein + 1,2-dihexadec-9-enoyl-sn-glycerol 3-phosphate in the cytosol. 1-hexadec-7-enoyl-sn-glycerol 3-phosphate O-acyltransferase (n-C16:1) (EC 2.3.1.51), encoded by WP_063672508.1 or WP_063673221.1.
- CTP + H+ + 1,2-dihexadec-9-enoyl-sn-glycerol 3-phosphate => CDP-1,2-dihexadec-9-enoylglycerol + Diphosphate in the cytosol. CDP-diacylglycerol synthetase (n-C16:1) (EC 2.7.7.41), encoded by WP_063672275.1.
- CDP-1,2-dihexadec-9-enoylglycerol + H2O => CMP + 2 H+ + 1,2-dihexadec-9-enoyl-sn-glycerol 3-phosphate in the cytosol. CDP-Diacylglycerol pyrophostatase (n-C16:1) (EC 3.6.1.26), encoded by WP_063669974.1.
- H2O + 1,2-dihexadec-9-enoyl-sn-glycerol 3-phosphate => 1,2-Diacyl-sn-glycerol (dihexadec-9-enoyl, n-C16:1) + Phosphate in the cytosol. Phosphatidate phosphatase (n-C16:1), encoded by WP_063670129.1.
- 1,2-Diacyl-sn-glycerol (dihexadec-9-enoyl, n-C16:1) + ATP => ADP + H+ + 1,2-dihexadec-9-enoyl-sn-glycerol 3-phosphate in the cytosol. Diacylglycerol kinase (n-C16:1), encoded by WP_063672610.1.
- CDP-1,2-dihexadec-9-enoylglycerol + Glycerol 3-phosphate => CMP + H+ + Phosphatidylglycerophosphate (dihexadec-9-enoyl, n-C16:1) in the cytosol. Phosphatidylglycerol synthase (n-C16:1) (EC 2.7.8.5), encoded by WP_063670410.1.
- H2O + Phosphatidylglycerophosphate (dihexadec-9-enoyl, n-C16:1) => Phosphatidylglycerol (dihexadec-9-enoyl, n-C16:1) + Phosphate in the cytosol. Phosphatidylglycerol phosphate phosphatase (n-C16:1) (EC 3.1.3.27), encoded by WP_063670129.1 or WP_063672679.1.
- CDP-1,2-dihexadec-9-enoylglycerol + L-Serine => CMP + H+ + Phosphatidylserine (dihexadec-9-enoyl, n-C16:1) in the cytosol. Phosphatidylserine syntase (n-C16:1) (EC 2.7.8.8), encoded by WP_063673198.1 or WP_063674575.1.
- H+ + Phosphatidylserine (dihexadec-9-enoyl, n-C16:1) => CO2 + Phosphatidylethanolamine (dihexadec-9enoyl, n-C16:1) in the cytosol. Phosphatidylserine decarboxylase (n-C16:1) (EC 4.1.1.65), encoded by WP_063670116.1.
- Glycerol 3-phosphate + Octadecanoyl-ACP (n-C18:0ACP) => 1-octadecanoyl-sn-glycerol 3-phosphate + Acyl carrier protein in the cytosol. Glycerol-3-phosphate acyltransferase (C18:0) (EC 2.3.1.15), encoded by WP_063673179.1.
- 1-octadecanoyl-sn-glycerol 3-phosphate + Octadecanoyl-ACP (n-C18:0ACP) => Acyl carrier protein + 1,2-dioctadecanoyl-sn-glycerol 3-phosphate in the cytosol. 1-octadecanoyl-sn-glycerol 3-phosphate O-acyltransferase (n-C18:0) (EC 2.3.1.51), encoded by WP_063672508.1 or WP_063673221.1.
- CTP + H+ + 1,2-dioctadecanoyl-sn-glycerol 3-phosphate => CDP-1,2-dioctadecanoylglycerol + Diphosphate in the cytosol. CDP-diacylglycerol synthetase (n-C18:0) (EC 2.7.7.41), encoded by WP_063672275.1.
- CDP-1,2-dioctadecanoylglycerol + H2O => CMP + 2 H+ + 1,2-dioctadecanoyl-sn-glycerol 3-phosphate in the cytosol. CDP-Diacylglycerol pyrophostatase (n-C18:0) (EC 3.6.1.26), encoded by WP_063669974.1.
- H2O + 1,2-dioctadecanoyl-sn-glycerol 3-phosphate => 1,2-Diacyl-sn-glycerol (dioctadecanoyl, n-C18:0) + Phosphate in the cytosol. Phosphatidate phosphatase (n-C18:0), encoded by WP_063670129.1.
- 1,2-Diacyl-sn-glycerol (dioctadecanoyl, n-C18:0) + ATP => ADP + H+ + 1,2-dioctadecanoyl-sn-glycerol 3-phosphate in the cytosol. Diacylglycerol kinase (n-C18:0), encoded by WP_063672610.1.
- CDP-1,2-dioctadecanoylglycerol + Glycerol 3-phosphate => CMP + H+ + Phosphatidylglycerophosphate (dioctadecanoyl, n-C18:0) in the cytosol. Phosphatidylglycerol synthase (n-C18:0) (EC 2.7.8.5), encoded by WP_063670410.1.
- H2O + Phosphatidylglycerophosphate (dioctadecanoyl, n-C18:0) => Phosphatidylglycerol (dioctadecanoyl, n-C18:0) + Phosphate in the cytosol. Phosphatidylglycerol phosphate phosphatase (n-C18:0) (EC 3.1.3.27), encoded by WP_063670129.1 or WP_063672679.1.
- CDP-1,2-dioctadecanoylglycerol + L-Serine => CMP + H+ + Phosphatidylserine (dioctadecanoyl, n-C18:0) in the cytosol. Phosphatidylserine syntase (n-C18:0) (EC 2.7.8.8), encoded by WP_063673198.1 or WP_063674575.1.
- H+ + Phosphatidylserine (dioctadecanoyl, n-C18:0) => CO2 + Phosphatidylethanolamine (dioctadecanoyl, n-C18:0) in the cytosol. Phosphatidylserine decarboxylase (n-C18:0) (EC 4.1.1.65), encoded by WP_063670116.1.
- Glycerol 3-phosphate + Cis-octadec-11-enoyl-[acyl-carrier protein] (n-C18:1) => 1-octadec-11-enoyl-sn-glycerol 3-phosphate + Acyl carrier protein in the cytosol. Glycerol-3-phosphate acyltransferase (C18:1) (EC 2.3.1.15), encoded by WP_063673179.1.
- 1-octadec-11-enoyl-sn-glycerol 3-phosphate + Cis-octadec-11-enoyl-[acyl-carrier protein] (n-C18:1) => Acyl carrier protein + 1,2-dioctadec-11-enoyl-sn-glycerol 3-phosphate in the cytosol. 1-octadec-7-enoyl-sn-glycerol 3-phosphate O-acyltransferase (n-C18:1) (EC 2.3.1.51), encoded by WP_063672508.1 or WP_063673221.1.
- CTP + H+ + 1,2-dioctadec-11-enoyl-sn-glycerol 3-phosphate => CDP-1,2-dioctadec-11-enoylglycerol + Diphosphate in the cytosol. CDP-diacylglycerol synthetase (n-C18:1) (EC 2.7.7.41), encoded by WP_063672275.1.
- CDP-1,2-dioctadec-11-enoylglycerol + H2O => CMP + 2 H+ + 1,2-dioctadec-11-enoyl-sn-glycerol 3-phosphate in the cytosol. CDP-Diacylglycerol pyrophostatase (n-C18:1) (EC 3.6.1.26), encoded by WP_063669974.1.
- H2O + 1,2-dioctadec-11-enoyl-sn-glycerol 3-phosphate => 1,2-Diacyl-sn-glycerol (dioctadec-11-enoyl, n-C18:1) + Phosphate in the cytosol. Phosphatidate phosphatase (n-C18:1), encoded by WP_063670129.1.
- 1,2-Diacyl-sn-glycerol (dioctadec-11-enoyl, n-C18:1) + ATP => ADP + H+ + 1,2-dioctadec-11-enoyl-sn-glycerol 3-phosphate in the cytosol. Diacylglycerol kinase (n-C18:1), encoded by WP_063672610.1.
- CDP-1,2-dioctadec-11-enoylglycerol + Glycerol 3-phosphate => CMP + H+ + Phosphatidylglycerophosphate (dioctadec-11-enoyl, n-C18:1) in the cytosol. Phosphatidylglycerol synthase (n-C18:1) (EC 2.7.8.5), encoded by WP_063670410.1.
- H2O + Phosphatidylglycerophosphate (dioctadec-11-enoyl, n-C18:1) => Phosphatidylglycerol (dioctadec-11-enoyl, n-C18:1) + Phosphate in the cytosol. Phosphatidylglycerol phosphate phosphatase (n-C18:1) (EC 3.1.3.27), encoded by WP_063670129.1 or WP_063672679.1.
- CDP-1,2-dioctadec-11-enoylglycerol + L-Serine => CMP + H+ + Phosphatidylserine (dioctadec-11-enoyl, n-C18:1) in the cytosol. Phosphatidylserine syntase (n-C18:1) (EC 2.7.8.8), encoded by WP_063673198.1 or WP_063674575.1.
- H+ + Phosphatidylserine (dioctadec-11-enoyl, n-C18:1) => CO2 + Phosphatidylethanolamine (dioctadec-11-enoyl, n-C18:1) in the cytosol. Phosphatidylserine decarboxylase (n-C18:1) (EC 4.1.1.65), encoded by WP_063670116.1.
- Glycerol 3-phosphate + NAD+ <=> Dihydroxyacetone phosphate + H+ + NADH in the cytosol. Glycerol-3-phosphate dehydrogenase (NAD) (EC 1.1.1.94), encoded by WP_063673156.1.
- Dihydroxyacetone phosphate + H+ + NADPH => Glycerol 3-phosphate + NADP+ in the cytosol. Glycerol-3-phosphate dehydrogenase (NADP) (EC 1.1.1.94), encoded by WP_063673156.1.
- 2-Acyl-sn-glycero-3-phosphoethanolamine (n-C16:0) + ATP + Hexadecanoate (n-C16:0) => AMP + Phosphatidylethanolamine (dihexadecanoyl, n-C16:0) + Diphosphate in the cytosol. 2-acyl-glycerophospho-ethanolamine acyltransferase (n-C16:0) (EC 2.3.1.40), encoded by WP_063673258.1.